Organism: Vanilla planifolia
Source: MapMan bin assignment (PLAZA 5.0)

Genes assigned to this bin (1):
- HPP92_021086

MapMan bin: External stimuli response > temperature > sensing and signalling > temperature sensor protein (PHY-B)
Identifier: 26.4.1.2
Parent bin: External stimuli response > temperature > sensing and signalling
